# Protein modification > targeting peptide maturation > mitochondrion > mitochondrial intermediate peptidase (OCT1/MIP)

Organism: Helianthus annuus
Source: MapMan bin assignment (PLAZA 5.0)

Genes assigned to this bin (1):
- HanXRQChr08g0223861

Identifier: 18.11.2.4
Parent bin: Protein modification > targeting peptide maturation > mitochondrion
